EMBL GEMs Hellea balneolensis DSM 19091: Lysine metabolism
Organism: Hellea balneolensis DSM 19091
16 reactions and 7 genes.
The model file names no subsystems; reactions are grouped by the subsystem or pathway that their identifiers have in BiGG, VMH, KEGG or MetaCyc, so a group may be only a fragment of its pathway.

- L-Lysine + O2 -> CO2 + H+ + H2O + 5-Aminopentanamide in the cytosol. Lysine oxygenase (EC 1.13.12.2), no gene assigned.
- H2O + 5-Aminopentanamide -> 5-Aminopentanoate + Ammonia in the cytosol. APENTAMAH (EC 3.5.1.30), no gene assigned.
- 2-Oxoglutarate + 5-Aminopentanoate <-> L-Glutamate + 5-Oxopentanoate in the cytosol. 5-aminopentanoate:2-oxoglutarate aminotransferase (EC 2.6.1.48), no gene assigned.
- L-Glutamate + 2 Oxoadipate <-> 2-Oxoglutarate + L 2 Aminoadipate in the cytosol. 2 aminoadipate transaminase (EC 2.6.1.39), no gene assigned.
- 2-Oxoglutarate + D-Lysine <-> D-Glutamate + 6-Amino-2-oxohexanoate in the cytosol. D Lysine2 oxoglutarate aminotransferase, no gene assigned.
- 6-Amino-2-oxohexanoate <-> H2O + Delta1-Piperideine-2-carboxylate in the cytosol. PPD2CSPp spontaneous cyclization reaction, no gene assigned.
- H+ + Nicotinamide adenine dinucleotide phosphate - reduced + Delta1-Piperideine-2-carboxylate -> Nicotinamide adenine dinucleotide phosphate + L-Pipecolate in the cytosol. L PipecolateNADP 2 oxidoreductase (EC 1.5.1.21), encoded by WP_026941330.1.
- O2 + L-Pipecolate -> H+ + Hydrogen peroxide + 2,3,4,5-Tetrahydropyridine-2-carboxylate in the cytosol. L Pipecolateoxygen 1 6 oxidoreductase (EC 1.5.3.7), no gene assigned.
- H+ + H2O + 2,3,4,5-Tetrahydropyridine-2-carboxylate <-> L 2 Aminoadipate 6 semialdehyde in the cytosol. AAPSAS (EC 1.2.1.31, 1.4.1.18), no gene assigned.
- H2O + Nicotinamide adenine dinucleotide + L 2 Aminoadipate 6 semialdehyde -> 2 H+ + Nicotinamide adenine dinucleotide - reduced + L 2 Aminoadipate in the cytosol. L-aminoadipate-semialdehyde dehydrogenase (NADH) (EC 1.2.1.31), no gene assigned.
- H2O + Nicotinamide adenine dinucleotide + 5-Oxopentanoate -> 2 H+ + Nicotinamide adenine dinucleotide - reduced + Glutarate in the cytosol. Glutarate-semialdehyde:NAD+ oxidoreductase (EC 1.2.1.20), encoded by WP_026941279.1 or WP_026941832.1.
- ATP + Coenzyme A + Glutarate -> ADP + Phosphate + Glutaryl-CoA in the cytosol. Glutaryl-CoA synthetase (EC 6.2.1.6), encoded by WP_026942183.1.
- Flavin adenine dinucleotide oxidized + H+ + Glutaryl-CoA -> Crotonoyl-CoA + CO2 + Flavin adenine dinucleotide reduced in the cytosol. Glutaryl-CoA dehydrogenase (citosol) (EC 1.3.99.7), encoded by WP_026940541.1.
- L-Lysine <-> D-Lysine in the cytosol. Lysine racemase (EC 5.1.1.9), no gene assigned.
- H+ + 2 Oxoadipate + Lipoamide -> CO2 + S-Glutaryldihydrolipoamide in the cytosol. 2 Oxoadipatelipoamde 2 oxidoreductase decarboxylating and acceptor succinylating (EC 1.2.4.2), encoded by WP_026942181.1.
- Coenzyme A + S-Glutaryldihydrolipoamide -> Dihydrolipoamide + Glutaryl-CoA in the cytosol. Glutaryl CoAdihydrolipoamide S succinyltransferase (EC 2.3.1.61), encoded by WP_026942182.1.